Integrated stress response (ISR) signaling pathway - Limnospira indica
KEGG pathway lix04156
Organism: Limnospira indica (Prokaryotes > Bacteria > Cyanobacteriota > Limnospira)
Projected from a reference pathway through KEGG orthologs, so not all of it need apply to this organism.
Only part of this genome's gene assignments is listed here.
Class: Cellular Processes > Cell growth and death

[Genes]
groL (H2674_11750): chaperonin GroEL [K04077; EC 5.6.1.7]
groL (H2674_27640): chaperonin GroEL [K04077; EC 5.6.1.7]
htpG (H2674_10525): molecular chaperone HtpG [K04079]
